16bestgem Fragilariopsis cylindrus: L-ornithine biosynthesis I
Organism: Fragilariopsis cylindrus
4 reactions and 11 genes.

reaction | equation | compartment | EC | gene rule | PMID
ACETYLORNTRANSAM-RXN: N-acetylornithine aminotransferase | N-acetyl-L-ornithine + 2-oxoglutarate <-> L-glutamate + N-acetyl-L-glutamate 5-semialdehyde | cytosol | - | (FRACYDRAFT_269005) or (FRACYDRAFT_277974) or (FRACYDRAFT_186183) | -
N-ACETYLGLUTPREDUCT-RXN: N-acetyl-gamma-glutamyl-phosphate reductase | N-acetyl-L-glutamate 5-semialdehyde + NADP+ + phosphate <-> H+ + N-acetylglutamyl-phosphate + NADPH | cytosol | - | (FRACYDRAFT_275170) or (FRACYDRAFT_180590) or (FRACYDRAFT_195266) or (FRACYDRAFT_226908) | -
ACETYLGLUTKIN-RXN: acetylglutamate kinase | N-acetyl-L-glutamate + ATP <-> N-acetylglutamyl-phosphate + ADP | cytosol | - | (FRACYDRAFT_275170) or (FRACYDRAFT_180590) or (FRACYDRAFT_269031) | -
N-ACETYLTRANSFER-RXN: arginine biosynthesis bifunctional protein ArgJ | L-glutamate + acetyl-CoA <-> H+ + N-acetyl-L-glutamate + coenzyme A | cytosol | - | (FRACYDRAFT_167142) or (FRACYDRAFT_185131) or (FRACYDRAFT_207120) or (FRACYDRAFT_275170) | -

Genes: FRACYDRAFT_275170, FRACYDRAFT_180590, FRACYDRAFT_269031, FRACYDRAFT_269005, FRACYDRAFT_277974, FRACYDRAFT_186183, FRACYDRAFT_195266, FRACYDRAFT_226908, FRACYDRAFT_167142, FRACYDRAFT_185131, FRACYDRAFT_207120